# Pseudomonas sp. StFLB209

Carbohydrate-active enzymes of this genome, by CAZy family (locus or protein name [GenBank protein]).
Taxonomy ID: 1028989
Lineage: cellular organisms; Bacteria; Pseudomonadati; Pseudomonadota; Gammaproteobacteria; Pseudomonadales; Pseudomonadaceae; Pseudomonas; unclassified Pseudomonas
Glycoside Hydrolases (GH) in 34 proteins; GlycosylTransferases (GT) in 50 proteins; Polysaccharide Lyases (PL) in 6 proteins; Carbohydrate Esterases (CE) in 1 proteins; Carbohydrate-Binding Modules (CBM) in 8 proteins

GH3 (2): PSCI_2965 [BAP43667.1]; PSCI_5473 [BAP46175.1]
GH8 (1): PSCI_5321 [BAP46023.1]
GH13 (4): PSCI_3997 [BAP44699.1]; PSCI_4205 [BAP44907.1]; PSCI_4368 [BAP45070.1]; PSCI_3998 [BAP44700.1]
GH15 (1): PSCI_4377 [BAP45079.1]
GH19 (2): PSCI_4079 [BAP44781.1]; PSCI_4083 (fragment) [BAP44785.1]
GH23 (3): PSCI_5486 [BAP46188.1]; PSCI_3044 [BAP43746.1]; PSCI_4862 [BAP45564.1]
GH23+CBM50+CBM50+CBM50 (1): PSCI_3601 [BAP44303.1]
GH24 (2): PSCI_0595 [BAP41297.1]; PSCI_3228 [BAP43930.1]
GH28 (1): PSCI_0280 [BAP40982.1]
GH33 (1): PSCI_4550 [BAP45252.1]
GH39 (2): PSCI_1803 [BAP42505.1]; PSCI_5498 [BAP46200.1]
GH73 (1): PSCI_3451 (FlgJ) [BAP44153.1]
GH77 (1): PSCI_4369 [BAP45071.1]
GH102 (1): PSCI_5325 [BAP46027.1]
GH103 (2): PSCI_2576 [BAP43278.1]; PSCI_2582 [BAP43284.1]
GH104 (1): PSCI_3726 [BAP44428.1]
GH186 (2): PSCI_1805 (MdoD) [BAP42507.1]; PSCI_2201 (MdoG) [BAP42903.1]
GHnc (2): PSCI_5589 [BAP46291.1]; PSCI_2577 [BAP43279.1]
GT2 (11): PSCI_0722 [BAP41424.1]; PSCI_1537 [BAP42239.1]; PSCI_2258 [BAP42960.1]; PSCI_5451 [BAP46153.1]; PSCI_2202 [BAP42904.1]; PSCI_3919 [BAP44621.1]; PSCI_0643 [BAP41345.1]; PSCI_3463 [BAP44165.1]; PSCI_5323 [BAP46025.1]; PSCI_5339 [BAP46041.1]; PSCI_5456 [BAP46158.1]
GT2+GT2 (1): PSCI_3455 [BAP44157.1]
GT4 (18): PSCI_2943 [BAP43645.1]; PSCI_2311 [BAP43013.1]; PSCI_5500 [BAP46202.1]; PSCI_5497 [BAP46199.1]; PSCI_2318 [BAP43020.1]; PSCI_0776 [BAP41478.1]; PSCI_2872 [BAP43574.1]; PSCI_2874 [BAP43576.1]; PSCI_2877 [BAP43579.1]; PSCI_5264 [BAP45966.1]; PSCI_5332 [BAP46034.1]; PSCI_5344 [BAP46046.1]; PSCI_5457 [BAP46159.1]; PSCI_5458 [BAP46160.1]; PSCI_5459 [BAP46161.1]; PSCI_5499 [BAP46201.1]; PSCI_2876 [BAP43578.1]; PSCI_3056 (fragment) [BAP43758.1]
GT4+GH176 (1): PSCI_5284 [BAP45986.1]
GT4+GT4+GT4 (1): PSCI_5259 [BAP45961.1]
GT5 (1): PSCI_4371 (GlgA) [BAP45073.1]
GT9 (2): PSCI_2309 [BAP43011.1]; PSCI_2310 [BAP43012.1]
GT19 (1): PSCI_3164 (LpxB) [BAP43866.1]
GT28 (1): PSCI_2858 (MurG) [BAP43560.1]
GT30 (1): PSCI_2332 [BAP43034.1]
GT35 (1): PSCI_2197 (fragment) [BAP42899.1]
GT41 (1): PSCI_5267 [BAP45969.1]
GT51 (4): PSCI_1122 [BAP41824.1]; PSCI_0965 [BAP41667.1]; PSCI_2186 (MtgA) [BAP42888.1]; PSCI_2229 [BAP42931.1]
GT73 (1): PSCI_4705 [BAP45407.1]
GT104 (1): PSCI_0330 [BAP41032.1]
GT119 (2): PSCI_2857 [BAP43559.1]; PSCI_2575 [BAP43277.1]
GTnc (2): PSCI_4309 [BAP45011.1]; PSCI_4362 [BAP45064.1]
PL1 (1): PSCI_1510 [BAP42212.1]
PL3 (1): PSCI_5373 [BAP46075.1]
PL5 (1): PSCI_0728 (AlgL) [BAP41430.1]
PL7 (2): PSCI_3527 [BAP44229.1]; PSCI_2284 [BAP42986.1]
PL26 (1): PSCI_4683 [BAP45385.1]
CE11 (1): PSCI_2864 (LpxC) [BAP43566.1]
CBM48+GH13 (3): PSCI_3999 (GlgB) [BAP44701.1]; PSCI_4366 [BAP45068.1]; PSCI_4370 (fragment) [BAP45072.1]
CBM50 (4): PSCI_1690 [BAP42392.1]; PSCI_1930 [BAP42632.1]; PSCI_2360 [BAP43062.1]; PSCI_3183 [BAP43885.1]